Organism: Marisediminicola antarctica. Proteins placed by automatic annotation (unreviewed entries).

Member: cytochrome-c oxidase (EC 7.1.1.9). Genes: BHD05_11495 (A0A7L5AHY0)
  4 Fe(II)-[cytochrome c] + O2 + 8 H(+)(in) = 4 Fe(III)-[cytochrome c] + 2 H2O + 4 H(+)(out) [RHEA:11436]

Pathway: oxidative phosphorylation (energy metabolism) in Marisediminicola antarctica.
